Path2Models BMID000000141346: Glycosphingolipid biosynthesis - ganglio series
Organism: Oryza sativa subsp. japonica
4 reactions and 6 genes.
The model assigns no subsystems; reactions are grouped by the KEGG pathway of their KEGG reaction, so a group may be only a fragment of its pathway. Arrows are two-way because the pipeline did not curate directions.

1. D-Galactosyl-N-acetyl-D-galactosaminyl-(N-acetylneuraminyl)-D- galactosyl-D-glucosylceramide galactohydrolase, EC 3.2.1.23
   beta-D-galactosyl-(1->3)-beta-D-N-acetyl-galactosaminyl-(1->4)-[alpha-N-acetylneuraminyl-(2->3)]-beta-D-galactosyl-(1->4)-beta-D-glucosyl-(1<->1')-ceramide + H2O ⇌ D-galactopyranose + beta-D-GalNAc-(1->4)-[alpha-Neu5Ac-(2->3)]-beta-D-Gal-(1->4)-beta-D-Glc-(1<->1')-Cer  (intracellular)
   Genes: LOC4339457

2. N-Acetyl-D-galactosaminyl-(N-acetylneuraminyl)-D-galactosyl-D- glucosylceramide N-acetylhexosaminohydrolase, EC 3.2.1.52
   H2O + beta-D-GalNAc-(1->4)-[alpha-Neu5Ac-(2->3)]-beta-D-Gal-(1->4)-beta-D-Glc-(1<->1')-Cer ⇌ N-acetyl-D-galactosamine + alpha-N-acetylneuraminyl-(2->3)-alpha-D-galactosyl-(1->4)-beta-D-glucosyl-(1<->1)-ceramide  (intracellular)
   Genes: LOC4324914 or LOC4332084 or LOC4337620 or LOC4338802 or LOC4343697

3. (N-Acetylneuraminyl)-galactosylglucosylceramide N-acetylgalactosaminyltransferase, EC 2.4.1.165, 2.4.1.92
   H(+) + UDP + beta-D-GalNAc-(1->4)-[alpha-Neu5Ac-(2->3)]-beta-D-Gal-(1->4)-beta-D-Glc-(1<->1')-Cer ⇌ UDP-N-acetyl-alpha-D-galactosamine + alpha-N-acetylneuraminyl-(2->3)-alpha-D-galactosyl-(1->4)-beta-D-glucosyl-(1<->1)-ceramide  (intracellular)
   Genes: LOC4324914 or LOC4332084 or LOC4337620 or LOC4338802 or LOC4343697

4. UDPgalactose:N-acetyl-D-galactosaminyl-(N-acetylneuraminyl)-D-galactosyl-D-glucosyl-N-acylsphingosine beta-1,3-D-galactosyltransferase, EC 2.4.1.62
   H(+) + beta-D-galactosyl-(1->3)-beta-D-N-acetyl-galactosaminyl-(1->4)-[alpha-N-acetylneuraminyl-(2->3)]-beta-D-galactosyl-(1->4)-beta-D-glucosyl-(1<->1')-ceramide + UDP ⇌ UDP-alpha-D-galactose + beta-D-GalNAc-(1->4)-[alpha-Neu5Ac-(2->3)]-beta-D-Gal-(1->4)-beta-D-Glc-(1<->1')-Cer  (intracellular)
   Genes: LOC4339457

Genes: LOC4339457, LOC4324914, LOC4332084, LOC4337620, LOC4338802, LOC4343697